Tetrahydrofolate interconversion in Halobellus ruber

Class: One-carbon metabolism. Proteins placed by automatic annotation (unreviewed entries).

Member: glycine hydroxymethyltransferase (EC 2.1.2.1). Genes: glyA (H5V44_10340, A0A7J9SIY7)
  (6R)-5,10-methylene-5,6,7,8-tetrahydrofolate + glycine + H2O = (6S)-5,6,7,8-tetrahydrofolate + L-serine [RHEA:15481]
Member: formate--tetrahydrofolate ligase (EC 6.3.4.3). Genes: fhs (H5V44_10235, A0A7J9SKX2)
  (6S)-5,6,7,8-tetrahydrofolate + formate + ATP = (6R)-10-formyltetrahydrofolate + ADP + phosphate [RHEA:20221]
Member: methylenetetrahydrofolate dehydrogenase (NADP(+)) (EC 1.5.1.5); methenyltetrahydrofolate cyclohydrolase (EC 3.5.4.9). Genes: folD (H5V44_02160, A0A7J9SDW9)
  (6R)-5,10-methylene-5,6,7,8-tetrahydrofolate + NADP(+) = (6R)-5,10-methenyltetrahydrofolate + NADPH [RHEA:22812]
  (6R)-5,10-methenyltetrahydrofolate + H2O = (6R)-10-formyltetrahydrofolate + H(+) [RHEA:23700]
Member: methenyltetrahydrofolate cyclohydrolase (EC 3.5.4.9); methylenetetrahydrofolate dehydrogenase (NADP(+)) (EC 1.5.1.5). Genes: folD (H5V44_10195, A0A7J9SKL1)
  (6R)-5,10-methenyltetrahydrofolate + H2O = (6R)-10-formyltetrahydrofolate + H(+) [RHEA:23700]
  (6R)-5,10-methylene-5,6,7,8-tetrahydrofolate + NADP(+) = (6R)-5,10-methenyltetrahydrofolate + NADPH [RHEA:22812]
Other members. Genes: H5V44_10335 (A0A7J9SKZ4)
